Organism: Davidia involucrata
Source: MapMan bin assignment (PLAZA 5.0)

Chorismate mutase (4):
Dinv11495, Dinv11661, Dinv33798, Dinv34108

Prephenate aminotransferase (1):
Dinv16312

Arogenate dehydrogenase (4):
Dinv10573, Dinv36455, Dinv41451, Dinv42491

Arogenate dehydratase (5):
Dinv13900, Dinv05418, Dinv10839, Dinv29426, Dinv12521

MapMan bin: Amino acid metabolism > biosynthesis > shikimate family > phenylalanine and tyrosine
Identifier: 4.1.5.2
Parent bin: Amino acid metabolism > biosynthesis > shikimate family
Child terms with annotated genes: Amino acid metabolism > biosynthesis > shikimate family > phenylalanine and tyrosine > chorismate mutase (4); Amino acid metabolism > biosynthesis > shikimate family > phenylalanine and tyrosine > prephenate aminotransferase (PPA-AT) (1); Amino acid metabolism > biosynthesis > shikimate family > phenylalanine and tyrosine > arogenate dehydrogenase (ADH) (4); Amino acid metabolism > biosynthesis > shikimate family > phenylalanine and tyrosine > arogenate dehydratase (ADT) (5)
